Carbohydrate-active enzymes of one genome, by CAZy family (locus or protein name [GenBank protein]).
Glycoside Hydrolases (GH) in 37 proteins; GlycosylTransferases (GT) in 32 proteins; Carbohydrate Esterases (CE) in 5 proteins; Carbohydrate-Binding Modules (CBM) in 7 proteins

GH1 (1): Balac_0151 [ACS45545.1]
GH2 (2): Balac_0476 (LacZ) [ACS45855.1]; Balac_0268 [ACS45659.1]
GH3 (3): Balac_0049 [ACS45445.1]; Balac_1025 [ACS46383.1]; Balac_1551 [ACS46892.1]
GH5+CBM10 (1): β-1,4-mannanase (BlMan5_8; Balac_1450) [ACS46797.1]
GH13 (7): Balac_1593 [ACS46928.1]; Balac_1573 [ACS46914.1]; Balac_1566 [ACS46907.1]; Balac_0138 [ACS45532.1]; Balac_0952 [ACS46313.1]; Balac_1458 [ACS46805.1]; Balac_0924 (fragment) [ACS46285.1]
GH25 (2): Balac_1516 [ACS46859.1]; Balac_1517 [ACS46860.1]
GH30 (2): Balac_0052 [ACS45448.1]; Balac_1418 [ACS46767.1]
GH32 (1): Balac_1241 [ACS46597.1]
GH36 (3): Balac_1537 [ACS46879.1]; Balac_1601 [ACS46936.1]; Balac_1596 [ACS46931.1]
GH42 (2): β-1,6/β-1,3-galactosidase (BlGal42A;Balac_0484) [ACS45863.1]; α-L-arabinopyranosidase (BlArap42B; Balac_0053) [ACS45449.1]
GH43 (1): Balac_0512 [ACS45887.1]
GH43+CBM91 (2): Balac_0520 [ACS45895.1]; Balac_0517 [ACS45892.1]
GH51 (1): Balac_0065 [ACS45461.1]
GH77 (2): Balac_1567 [ACS46908.1]; Balac_0373 [ACS45756.1]
GH94 (1): Balac_1421 (fragment) [ACS46770.1]
GH127 (1): Balac_1589 [ACS46924.1]
GHnc (1): Balac_1370 [ACS46719.1]
GT1 (1): Balac_1401 (fragment) [ACS46750.1]
GT2 (16): Balac_1384 [ACS46733.1]; Balac_0493 [ACS45869.1]; Balac_1382 [ACS46731.1]; Balac_1354 [ACS46703.1]; Balac_0491 [ACS45867.1]; Balac_1381 [ACS46730.1]; Balac_1379 [ACS46728.1]; Balac_1509 [ACS46852.1]; Balac_1511 [ACS46854.1]; Balac_1515 [ACS46858.1]; Balac_1374 (fragment) [ACS46723.1]; Balac_1386 [ACS46735.1]; Balac_1391 [ACS46740.1]; Balac_1402 [ACS46751.1]; Balac_1403 [ACS46752.1]; Balac_1525 [ACS46868.1]
GT4 (4): Balac_0824 [ACS46191.1]; Balac_0613 [ACS45987.1]; Balac_0888 [ACS46250.1]; Balac_1101 [ACS46457.1]
GT28 (1): Balac_1198 [ACS46554.1]
GT35 (1): Balac_0076 [ACS45472.1]
GT39 (1): Balac_1546 [ACS46888.1]
GT51 (2): Balac_0218 [ACS45611.1]; Balac_1357 [ACS46706.1]
GT111 (1): Balac_1385 [ACS46734.1]
GT119 (2): Balac_1199 [ACS46555.1]; Balac_0087 [ACS45483.1]
GT127 (1): Balac_1383 [ACS46732.1]
GTnc (2): Balac_1002 [ACS46361.1]; Balac_1387 [ACS46736.1]
CE2 (1): Balac_0150 [ACS45544.1]
CE4 (2): Balac_0171 [ACS45565.1]; Balac_0127 [ACS45521.1]
CE20 (1): Balac_0518 [ACS45893.1]
CEnc (1): Balac_0468 [ACS45847.1]
CBM48+GH13 (4): Balac_0376 [ACS45759.1]; Balac_0977 [ACS46337.1]; Balac_0995 [ACS46354.1]; Balac_1562 [ACS46903.1]

Name of this entry: Bifidobacterium animalis subsp. lactis Bl-04.